Organism: Zea mays M37W
Source: MaizeGDB_E2P2_M37W E2P2 pathway table (computationally predicted pathway/genome database)

Steps:
1. 5-phospho-α-D-ribose 1-diphosphate + L-glutamine + H2O => 5-phospho-β-D-ribosylamine + diphosphate + L-glutamate (EC 2.4.2.14)
   enzyme: amidophosphoribosyltransferase, encoded by Zm00032ab150220, Zm00032ab259890, Zm00032ab265960, Zm00032ab301860, Zm00032ab364600
2. 5-phospho-β-D-ribosylamine + ATP + glycine => H+ + ADP + phosphate + N1-(5-phospho-β-D-ribosyl)glycinamide (EC 6.3.4.13)
   enzyme: phosphoribosylamine--glycine ligase, encoded by Zm00032ab307110, Zm00032ab357810
3. an N10-formyltetrahydrofolate + N1-(5-phospho-β-D-ribosyl)glycinamide => a tetrahydrofolate + N2-formyl-N1-(5-phospho-β-D-ribosyl)glycinamide + H+ (EC 2.1.2.2)
   enzyme: phosphoribosylglycinamide formyltransferase 1, encoded by Zm00032ab085570
4. ATP + N2-formyl-N1-(5-phospho-β-D-ribosyl)glycinamide + L-glutamine + H2O => H+ + L-glutamate + ADP + phosphate + 2-(formamido)-N1-(5-phospho-β-D-ribosyl)acetamidine (EC 6.3.5.3)
   enzyme: phosphoribosylformylglycinamidine synthase, encoded by Zm00032ab057380, Zm00032ab070250
5. ATP + 2-(formamido)-N1-(5-phospho-β-D-ribosyl)acetamidine => H+ + ADP + phosphate + 5-amino-1-(5-phospho-β-D-ribosyl)imidazole (EC 6.3.3.1)
   enzyme: phosphoribosylformylglycinamidine cyclo-ligase, encoded by Zm00032ab118460, Zm00032ab296250, Zm00032ab366080

Genes (13): Zm00032ab150220, Zm00032ab259890, Zm00032ab265960, Zm00032ab301860, Zm00032ab364600, Zm00032ab307110, Zm00032ab357810, Zm00032ab085570, Zm00032ab057380, Zm00032ab070250, Zm00032ab118460, Zm00032ab296250, Zm00032ab366080

This is the pathway 5-aminoimidazole ribonucleotide biosynthesis I

Identifier: PWY-6121
Pathway class: 5-Aminoimidazole Ribonucleotide Biosynthesis
Linked pathways: glycine -> glycine biosynthesis I; 5-amino-1-(5-phospho-β-D-ribosyl)imidazole -> inosine-5'-phosphate biosynthesis I
Evidence in the reference record: experimental

Summary (from the reference record of this pathway):
5-amino-1-(5-phospho-β-D-ribosyl)imidazole (AIR) is a key intermediate in the biosynthesis of purine nocleotides and thiamine. It is synthesized from 5-phospho-α-D-ribose 1-diphosphate (PRPP) in 5 steps, catalyzed by the enzymes amidophosphoribosyl transferase, phosphoribosylamine-glycine ligase, phosphoribosylglycinamide formyltransferase, phosphoribosylformylglycinamide synthetase and phosphoribosylformylglycinamide cyclo-ligase. The pathway is highly conserved among organisms, but its regulation and the organization of the genes encoding the enzymes vary. Regulation of the pathway has been well studied in microbes such as Escherichia coli, Bacillus subtilis and Saccharomyces cerevisiae, but little is known about its regulation in higher eukaryotes [PMID 8938402]. Some organisms, such as the mycoplasmas, do not biosynthesize purine and pyrimidine bases de novo and must rely on salvage pathways [PMID 11737647].
